Primary bile acid biosynthesis in Prevotella timonensis (metagenomic species pangenome msp_0739c)
Subsystem of Gut microbiome atlas model msp_0739c, a genome-scale metabolic model of Prevotella timonensis (metagenomic species pangenome msp_0739c). It holds 4 reactions.
The model file names no subsystems; reactions are grouped by the subsystem or pathway that their identifiers have in BiGG, VMH, KEGG or MetaCyc, so a group may be only a fragment of its pathway.

- H2O + Taurocholate <=> Taurine + Cholate in the cytosol. Taurocholate amidohydrolase (EC 3.5.1.24), no gene assigned.
- H2O + Taurochenodeoxycholate <=> Taurine + Chenodiol in the cytosol. chenodeoxycholoyltaurine amidohydrolase (EC 3.5.1.24, 3.5.1.74), no gene assigned.
- H2O + Glycochenodeoxycholate <=> Glycine + Chenodiol in the cytosol. Glycochenodeoxycholate amidohydrolase (EC 3.5.1.24), no gene assigned.
- H2O + Glycocholate <=> Glycine + Cholate in the cytosol. Glycocholate amidohydrolase (EC 3.5.1.24), no gene assigned.